MapMan bin: Chromatin organisation > post-translational histone modification > histone acetylation > HD1-type histone deacetylase family > class-I histone deacetylase activities > HDA9-PWR deacetylation complex > component PWR
Species: Lotus japonicus
Database: MapMan bin assignment (MapMan store resource 543)
Identifier: 12.3.2.3.1.1.2
Parent bin: Chromatin organisation > post-translational histone modification > histone acetylation > HD1-type histone deacetylase family > class-I histone deacetylase activities > HDA9-PWR deacetylation complex

Genes assigned to this bin (2):
- lotjagi5g1v0276300
- lotjagi2g1v0102200
